Urea cycle in Bordetella genomosp. 4

Class: Nitrogen metabolism. Proteins placed by automatic annotation (unreviewed entries).

Sub-pathway: L-ornithine and urea from L-arginine
Step 1 of 1: arginase (EC 3.5.3.1). Genes: CAL20_10665 (A0A261U1V2)
  L-arginine + H2O = urea + L-ornithine [RHEA:20569]
